Organism: Eikenella corrodens ATCC 23834
Category: Metabolite Pathway / Metabolic
Propagated by homology from SMP0000957

## Summary
Starting from L-threonine, this compound is deaminated through a threonine deaminase resulting in a hydrogen ion, a water molecule and a (2z)-2-aminobut-2-enoate. The latter compound then isomerizes to a 2-iminobutanoate, This compound then reacts spontaneously with hydrogen ion and a water molecule resulting in a ammonium and a 2-Ketobutyric acid. The latter compound interacts with CoA through a pyruvate formate-lyase / 2-ketobutyrate formate-lyase resulting in a formic acid and a propionyl-CoA. Propionyl-CoA can then be processed either into a 2-methylcitric acid or into a propanoyl phosphate. Propionyl-CoA interacts with oxalacetic acid and a water molecule through a 2-methylcitrate synthase resulting in a hydrogen ion, a CoA and a 2-Methylcitric acid.The latter compound is dehydrated through a 2-methylcitrate dehydratase resulting in a water molecule and cis-2-methylaconitate. The latter compound is then dehydrated by a bifunctional aconitate hydratase 2 and 2-methylisocitrate dehydratase resulting in a water molecule and methylisocitric acid. The latter compound is then processed by 2-methylisocitrate lyase resulting in a release of succinic acid and pyruvic acid. Succinic acid can then interact with a propionyl-CoA through a propionyl-CoA:succinate CoA transferase resulting in a propionic acid and a succinyl CoA. Succinyl-CoA is then isomerized through a methylmalonyl-CoA mutase resulting in a methylmalonyl-CoA. This compound is then decarboxylated through a methylmalonyl-CoA decarboxylase resulting in a release of Carbon dioxide and Propionyl-CoA. Propionyl-CoA interacts with a phosphate through a phosphate acetyltransferase / phosphate propionyltransferase resulting in a CoA and a propanoyl phosphate. Propionyl-CoA can react with a phosphate through a phosphate acetyltransferase / phosphate propionyltransferase resulting in a CoA and a propanoyl phosphate. The latter compound is then dephosphorylated through a ADP driven acetate kinase/propionate kinase protein complex resulting in an ATP and Propionic acid. Propionic acid can be processed by a reaction with CoA through a ATP-driven propionyl-CoA synthetase resulting in a pyrophosphate, an AMP and a propionyl-CoA.

## Reactions among these elements
1.  (2Z)-2-aminobut-2-enoate => 2-iminobutanoate
2. 2-iminobutanoate + Water + Hydrogen Ion => Ammonium + 2-Ketobutyric acid
3. Adenosine diphosphate + propanoyl phosphate => Adenosine triphosphate + Propionic acid; catalyst: acetate kinase

## Proteins
Serine transporter; 3-deoxy-7-phosphoheptulonate synthase; 3-isopropylmalate dehydratase large subunit; O-succinylhomoserine sulfhydrylase; 8-amino-7-oxononanoate synthase; Acetate kinase; Cysteine synthase; Pyruvate dehydrogenase; Long-chain-fatty-acid--CoA ligase

## Genes in the diagram
stp, EIKCOROL_00219, EIKCOROL_00727, hsdR, leuC, dusC, metZ, EIKCOROL_02434, EIKCOROL_02384, ackA, EIKCOROL_00394, EIKCOROL_02041, cysK

## Compounds and other labels in the diagram
 (2Z)-2-aminobut-2-enoate; 2-iminobutanoate; 2-Ketobutyric acid; 2-Methylcitric acid; 4Fe-4S; Adenosine diphosphate; Adenosine monophosphate; Adenosine triphosphate; Adenosylcobalamin; Ammonium; Carbon dioxide; cis-2-Methylaconitate; Coenzyme A; Formic acid; Glycine; Hydrogen Ion; L-Threonine; Magnesium; Methylisocitric acid; Methylmalonyl-CoA; Oxalacetic acid; Phosphate; propanoyl phosphate; Propionic acid; Propionyl-CoA; Protein; Pyrophosphate; Pyruvic acid; Succinic acid; Succinyl-CoA; Water

Pathway: Propanoate Metabolism (SMP0645166)